Organism: Amycolatopsis antarctica. Proteins placed by automatic annotation (unreviewed entries).

Member: glycine hydroxymethyltransferase (EC 2.1.2.1). Genes: glyA (CFN78_26870, A0A263CVW0)
  (6R)-5,10-methylene-5,6,7,8-tetrahydrofolate + glycine + H2O = (6S)-5,6,7,8-tetrahydrofolate + L-serine [RHEA:15481]
Member: methylenetetrahydrofolate reductase (NADH) (EC 1.5.1.54); methylenetetrahydrofolate reductase [NAD(P)H] (EC 1.5.1.20). Genes: CFN78_04835 (A0A263DA90)
  (6S)-5-methyl-5,6,7,8-tetrahydrofolate + NAD(+) = (6R)-5,10-methylene-5,6,7,8-tetrahydrofolate + NADH + H(+) [RHEA:19821]
Member: methylenetetrahydrofolate dehydrogenase (NADP(+)) (EC 1.5.1.5); methenyltetrahydrofolate cyclohydrolase (EC 3.5.4.9). Genes: folD (CFN78_01880, A0A263DD23)
  (6R)-5,10-methylene-5,6,7,8-tetrahydrofolate + NADP(+) = (6R)-5,10-methenyltetrahydrofolate + NADPH [RHEA:22812]
  (6R)-5,10-methenyltetrahydrofolate + H2O = (6R)-10-formyltetrahydrofolate + H(+) [RHEA:23700]

Pathway: tetrahydrofolate interconversion (one-carbon metabolism) in Amycolatopsis antarctica.
